A KEGG organism pathway
Organism: Parelusimicrobium proximum (Prokaryotes > Bacteria > Elusimicrobiota > Parelusimicrobium)
The steps and any description are KEGG's general ones. This genome's genes are matched to them by orthology.
Only part of this genome's gene assignments is listed here.

[Reactions]
  Phosphatidylglycerol + Glc2-DAG => GroP-Glc2DAG. Phosphatidylglycerol + Glc2-DAG <=> 1,2-Diacyl-sn-glycerol + GroP-Glc2DAG (R12900, EC 2.7.8.20). Catalysed by lipoteichoic acid synthase: Dip518_001398.
  Phosphatidylglycerol + GroP-Glc2DAG => Polyglycerolphosphate lipoteichoic acid. n Phosphatidylglycerol + GroP-Glc2DAG <=> n 1,2-Diacyl-sn-glycerol + Polyglycerolphosphate lipoteichoic acid (R12901). Catalysed by lipoteichoic acid synthase: Dip518_001398.
  Phosphatidylglycerol + GroP-Gal-Glc-DAG => Polyglycerolphosphate lipoteichoic acid. n Phosphatidylglycerol + GroP-Gal-Glc-DAG <=> n 1,2-Diacyl-sn-glycerol + Polyglycerolphosphate lipoteichoic acid (R12813). Catalysed by lipoteichoic acid synthase: Dip518_001398.

The pathway described above: Teichoic acid biosynthesis - Parelusimicrobium proximum
KEGG pathway pprx00552
Class: Metabolism > Glycan biosynthesis and metabolism
